A KEGG organism pathway
Organism: Corynebacterium casei (Prokaryotes > Bacteria > Actinomycetota > Corynebacterium)
Projected from a reference pathway through KEGG orthologs, so not all of it need apply to this organism.

[Reaction sequence 1 (genes listed for only part of it)]
Step 1: GTP => Formamidopyrimidine nucleoside triphosphate. GTP + H2O <=> Formamidopyrimidine nucleoside triphosphate (R00428, EC 3.5.4.16). Catalysed by GTP cyclohydrolase IA: folE (CCASEI_12585).
Step 2: Formamidopyrimidine nucleoside triphosphate => 2,5-Diaminopyrimidine nucleoside triphosphate. Formamidopyrimidine nucleoside triphosphate + H2O <=> 2,5-Diaminopyrimidine nucleoside triphosphate + Formate (R05046, EC 3.5.4.16). Catalysed by GTP cyclohydrolase IA: folE.
Step 3: 2,5-Diaminopyrimidine nucleoside triphosphate <=> 2,5-Diamino-6-(5'-triphosphoryl-3',4'-trihydroxy-2'-oxopentyl)-amino-4-oxopyrimidine (R05048, EC 3.5.4.16). Catalysed by GTP cyclohydrolase IA: folE.
Step 4: 2,5-Diamino-6-(5'-triphosphoryl-3',4'-trihydroxy-2'-oxopentyl)-amino-4-oxopyrimidine => 7,8-Dihydroneopterin 3'-triphosphate. 7,8-Dihydroneopterin 3'-triphosphate + H2O <=> 2,5-Diamino-6-(5'-triphosphoryl-3',4'-trihydroxy-2'-oxopentyl)-amino-4-oxopyrimidine (R04639, EC 3.5.4.16). Catalysed by GTP cyclohydrolase IA: folE.
Step 5: 7,8-Dihydroneopterin 3'-triphosphate => Dihydroneopterin phosphate. Reaction R04638. No gene is listed for this step.
Step 6: Dihydroneopterin phosphate => 7,8-Dihydroneopterin. Reaction R04621. No gene is listed for this step.
Step 7: 7,8-Dihydroneopterin => 6-(Hydroxymethyl)-7,8-dihydropterin. 7,8-Dihydroneopterin <=> Glycolaldehyde + 6-(Hydroxymethyl)-7,8-dihydropterin (R03504, EC 4.1.2.25). Catalysed by 7,8-dihydroneopterin aldolase/epimerase/oxygenase: CCASEI_12575.
Step 8: 6-(Hydroxymethyl)-7,8-dihydropterin => 6-Hydroxymethyl-7,8-dihydropterin diphosphate. ATP + 6-(Hydroxymethyl)-7,8-dihydropterin <=> AMP + 6-Hydroxymethyl-7,8-dihydropterin diphosphate (R03503, EC 2.7.6.3). Catalysed by 2-amino-4-hydroxy-6-hydroxymethyldihydropteridine diphosphokinase: CCASEI_12570.
Step 9: From the product of step 7: 6-(Hydroxymethyl)-7,8-dihydropterin => Dihydropteroate. 6-(Hydroxymethyl)-7,8-dihydropterin + 4-Aminobenzoate <=> Dihydropteroate + H2O (R03066, EC 2.5.1.15). Catalysed by dihydropteroate synthase: CCASEI_12580.
Step 10: From the product of step 8: 6-Hydroxymethyl-7,8-dihydropterin diphosphate => Dihydropteroate. 6-Hydroxymethyl-7,8-dihydropterin diphosphate + 4-Aminobenzoate <=> Diphosphate + Dihydropteroate (R03067, EC 2.5.1.15). Catalysed by dihydropteroate synthase: CCASEI_12580.
Step 11: Dihydropteroate => Dihydrofolate. ATP + Dihydropteroate + L-Glutamate <=> ADP + Orthophosphate + Dihydrofolate (R02237, EC 6.3.2.12, 6.3.2.17). Catalysed by dihydrofolate synthase / folylpolyglutamate synthase: CCASEI_11000.
Step 12: Dihydrofolate <=> Tetrahydrofolate. Tetrahydrofolate + NAD+ <=> Dihydrofolate + NADH + H+ (R00936, EC 1.5.1.3). Catalysed by dihydrofolate reductase: CCASEI_10210. Alternatively: Tetrahydrofolate + NADP+ <=> Dihydrofolate + NADPH + H+ (R00939, EC 1.5.1.3). Catalysed by dihydrofolate reductase: CCASEI_10210.

[Reaction sequence 2 (genes listed for only part of it)]
Step 1: GTP => (8S)-3',8-Cyclo-7,8-dihydroguanosine 5'-triphosphate. GTP + S-Adenosyl-L-methionine + Reduced acceptor <=> (8S)-3',8-Cyclo-7,8-dihydroguanosine 5'-triphosphate + 5'-Deoxyadenosine + L-Methionine + Acceptor (R09394, EC 4.1.99.22). Catalysed by GTP 3',8-cyclase: moaA (CCASEI_08725).
Step 2: (8S)-3',8-Cyclo-7,8-dihydroguanosine 5'-triphosphate => Precursor Z. (8S)-3',8-Cyclo-7,8-dihydroguanosine 5'-triphosphate + H2O <=> Precursor Z + Diphosphate (R11372, EC 4.6.1.17). Catalysed by cyclic pyranopterin monophosphate synthase: CCASEI_08735.
Step 3: Precursor Z => Molybdopterin. Precursor Z + 2 Thiocarboxy-[sulfur-carrier protein] <=> Molybdopterin + 2 Sulfur-carrier protein (R09395, EC 2.8.1.12). Catalysed by molybdopterin synthase catalytic subunit: CCASEI_01520.
Step 4: Molybdopterin => Adenylated molybdopterin. Reaction R09726. No gene is listed for this step.
Step 5: Adenylated molybdopterin => Molybdoenzyme molybdenum cofactor. Adenylated molybdopterin + Molybdate <=> Molybdoenzyme molybdenum cofactor + AMP + H2O (R09735, EC 2.10.1.1). Catalysed by molybdopterin molybdotransferase: CCASEI_01530, CCASEI_08730, CCASEI_10010.

[Further reactions]
GTP => 2,5-Diamino-6-(5-phospho-D-ribosylamino)pyrimidin-4(3H)-one. GTP + 4 H2O <=> Formate + 2,5-Diamino-6-(5-phospho-D-ribosylamino)pyrimidin-4(3H)-one + 2 Orthophosphate (R00425, EC 3.5.4.25). Catalysed by 3,4-dihydroxy 2-butanone 4-phosphate synthase / GTP cyclohydrolase II: CCASEI_07540.
7,8-Dihydroneopterin => 7,8-Dihydroxanthopterin. 7,8-Dihydroneopterin + Oxygen <=> 7,8-Dihydroxanthopterin + Formate + Glycolaldehyde (R11037, EC 1.13.11.81). Catalysed by 7,8-dihydroneopterin aldolase/epimerase/oxygenase: CCASEI_12575.
7,8-Dihydroneopterin <=> 7,8-Dihydromonapterin (R11073, EC 5.1.99.8). Catalysed by 7,8-dihydroneopterin aldolase/epimerase/oxygenase: CCASEI_12575.
Dihydrofolate <=> Folate. Dihydrofolate + NAD+ <=> Folate + NADH + H+ (R02235, EC 1.5.1.3). Catalysed by dihydrofolate reductase: CCASEI_10210.
Folate => Tetrahydrofolate. Tetrahydrofolate + 2 NAD+ <=> Folate + 2 NADH + 2 H+ (R00937, EC 1.5.1.3). Catalysed by dihydrofolate reductase: CCASEI_10210.
Tetrahydrofolate <=> THF-L-glutamate. ATP + Tetrahydrofolate + L-Glutamate <=> ADP + Orthophosphate + THF-L-glutamate (R00942, EC 6.3.2.17). Catalysed by dihydrofolate synthase / folylpolyglutamate synthase: CCASEI_11000.
Folate => Tetrahydrofolate. Tetrahydrofolate + 2 NADP+ <=> Folate + 2 NADPH + 2 H+ (R00940, EC 1.5.1.3). Catalysed by dihydrofolate reductase: CCASEI_10210.
Dihydrofolate <=> Folate. Dihydrofolate + NADP+ <=> Folate + NADPH + H+ (R02236, EC 1.5.1.3). Catalysed by dihydrofolate reductase: CCASEI_10210.
7,8-Dihydrobiopterin => Tetrahydrobiopterin. Tetrahydrobiopterin + NADP+ <=> 7,8-Dihydrobiopterin + NADPH + H+ (R11765, EC 1.5.1.3). Catalysed by dihydrofolate reductase: CCASEI_10210.
Molybdoenzyme molybdenum cofactor => Guanylyl molybdenum cofactor. Molybdoenzyme molybdenum cofactor + GTP <=> Guanylyl molybdenum cofactor + Diphosphate (R11581, EC 2.7.7.77). Catalysed by molybdenum cofactor guanylyltransferase: CCASEI_08740.
Chorismate => 4-Amino-4-deoxychorismate. Chorismate + L-Glutamine <=> 4-Amino-4-deoxychorismate + L-Glutamate (R01716, EC 2.6.1.85). Catalysed by para-aminobenzoate synthetase: CCASEI_13145.
4-Amino-4-deoxychorismate => 4-Aminobenzoate. 4-Amino-4-deoxychorismate <=> 4-Aminobenzoate + Pyruvate (R05553, EC 4.1.3.38). Catalysed by 4-amino-4-deoxychorismate lyase: CCASEI_12175.
THF-polyglutamate <=> THF-polyglutamate. ATP + THF-polyglutamate(n) + L-Glutamate <=> ADP + Orthophosphate + THF-polyglutamate(n+1) (R04241, EC 6.3.2.17). Catalysed by dihydrofolate synthase / folylpolyglutamate synthase: CCASEI_11000.

[Compounds on the reference map, across all species]
GTP; Tetrahydrofolate; 5-Phospho-alpha-D-ribose 1-diphosphate; 4-Hydroxybenzoate; Chorismate; Glycolaldehyde; Dihydrobiopterin; Tetrahydrobiopterin; Dihydrofolate; Folate; 4-Aminobenzoate; Sepiapterin; Dihydropteroate; 5,6,7,8-Tetrahydromethanopterin; 6-(Hydroxymethyl)-7,8-dihydropterin; 2,5-Diamino-6-(5-phospho-D-ribosylamino)pyrimidin-4(3H)-one; Pyrimidodiazepine; 7,8-Dihydrobiopterin; THF-polyglutamate; 6-Pyruvoyltetrahydropterin; 6-Lactoyl-5,6,7,8-tetrahydropterin; 6-Hydroxymethyl-7,8-dihydropterin diphosphate; 7,8-Dihydroneopterin; 7,8-Dihydroneopterin 3'-triphosphate; Formamidopyrimidine nucleoside triphosphate; 2,5-Diaminopyrimidine nucleoside triphosphate; Molybdopterin; Dihydroneopterin phosphate; Neopterin; 7,8-Dihydromethanopterin; 2,5-Diamino-6-(5'-triphosphoryl-3',4'-trihydroxy-2'-oxopentyl)-amino-4-oxopyrimidine; Biopterin; THF-L-glutamate; 4-Amino-4-deoxychorismate; 4a-Hydroxytetrahydrobiopterin; 7-Cyano-7-carbaguanine; 7-Aminomethyl-7-carbaguanine; Molybdoenzyme molybdenum cofactor; Precursor Z; Tetrahydrosarcinapterin; Adenylated molybdopterin; Guanylyl molybdenum cofactor; 6-Carboxy-5,6,7,8-tetrahydropterin; 7-Carboxy-7-carbaguanine; L-threo-Tetrahydrobiopterin; 4-(beta-D-Ribofuranosyl)aniline 5'-phosphate; N-[(7,8-Dihydropterin-6-yl)methyl]-4-(beta-D-ribofuranosyl)aniline 5'-phosphate; 7,8-Dihydroneopterin 2'-phosphate; 7,8-Dihydroneopterin 2',3'-cyclic phosphate; 5,6,7,8-Tetrahydromonapterin; 7,8-Dihydromonapterin; 7,8-Dihydroxanthopterin; 7,8-Dihydromonapterin 3'-triphosphate; 4-(beta-D-Ribofuranosyl)phenol 5'-phosphate; (8S)-3',8-Cyclo-7,8-dihydroguanosine 5'-triphosphate; Cytidylyl molybdenum cofactor; Thio-molybdenum cofactor; 6-(1'-Hydroxy-2'-oxopropyl)-tetrahydropterin

Name of this pathway: Folate biosynthesis - Corynebacterium casei
KEGG pathway ccg00790
Class: Metabolism > Metabolism of cofactors and vitamins

[Related pathways]
Purine metabolism; Benzoate degradation; Phenylalanine, tyrosine and tryptophan biosynthesis; One carbon pool by folate; Methane metabolism
